Tetrahydrofolate biosynthesis in Gordonia araii NBRC 100433

Class: Cofactor biosynthesis. Proteins placed by automatic annotation (unreviewed entries).

Sub-pathway: 2-amino-4-hydroxy-6-hydroxymethyl-7,8-dihydropteridine diphosphate from 7,8-dihydroneopterin triphosphate
Step 3 of 4: dihydroneopterin aldolase (EC 4.1.2.25); 7,8-dihydroneopterin oxygenase (EC 1.13.11.81). Genes: folB (GOARA_053_00150, G7H2W4)
  7,8-dihydroneopterin = 6-hydroxymethyl-7,8-dihydropterin + glycolaldehyde [RHEA:10540]
  7,8-dihydroneopterin + O2 = 7,8-dihydroxanthopterin + glycolaldehyde + formate + H(+) [RHEA:45332]
Step 4 of 4: 2-amino-4-hydroxy-6-hydroxymethyldihydropteridine diphosphokinase (EC 2.7.6.3). Genes: folK (GOARA_053_00140, G7H2W3)
  6-hydroxymethyl-7,8-dihydropterin + ATP = (7,8-dihydropterin-6-yl)methyl diphosphate + AMP + H(+) [RHEA:11412]

Sub-pathway: 7,8-dihydrofolate from 2-amino-4-hydroxy-6-hydroxymethyl-7,8-dihydropteridine diphosphate and 4-aminobenzoate
Step 1 of 2: dihydropteroate synthase (EC 2.5.1.15). Genes: folP (GOARA_053_00160, G7H2W5)
  (7,8-dihydropterin-6-yl)methyl diphosphate + 4-aminobenzoate = 7,8-dihydropteroate + diphosphate [RHEA:19949]

Sub-pathway: 5,6,7,8-tetrahydrofolate from 7,8-dihydrofolate
Step 1 of 1: dihydrofolate reductase (EC 1.5.1.3). Genes: folA (GOARA_036_00320, G7H0C5)
  (6S)-5,6,7,8-tetrahydrofolate + NADP(+) = 7,8-dihydrofolate + NADPH + H(+) [RHEA:15009]

Not placed at a step:
Other members. Genes: GOARA_061_00640 (G7H450)
